A KEGG organism pathway
Organism: Advenella kashmirensis (Prokaryotes > Bacteria > Betaproteobacteria > Advenella)
Genes are placed on KEGG's reference pathway by orthology. The organism may not use every step.

[Reactions]
* L-Asparagine => L-Aspartate. L-Asparagine + H2O <=> L-Aspartate + Ammonia (R00485, EC 3.5.1.1). Catalysed by L-asparaginase: TKWG_04120, TKWG_06570; L-asparaginase / beta-aspartyl-peptidase: TKWG_03795.
* 3-Cyano-L-alanine => gamma-Glutamyl-beta-cyanoalanine. 3-Cyano-L-alanine + L-Glutamate <=> gamma-Glutamyl-beta-cyanoalanine + H2O (R03970, EC 2.3.2.2). Catalysed by gamma-glutamyltranspeptidase / glutathione hydrolase: TKWG_24245, TKWG_02560, TKWG_13970.
* 3-Aminopropiononitrile => gamma-Glutamyl-beta-aminopropiononitrile. 3-Aminopropiononitrile + L-Glutamate <=> gamma-Glutamyl-beta-aminopropiononitrile + H2O (R03971, EC 2.3.2.2). Catalysed by gamma-glutamyltranspeptidase / glutathione hydrolase: TKWG_24245, TKWG_02560, TKWG_13970.

This pathway is Cyanoamino acid metabolism - Advenella kashmirensis.
KEGG pathway aka00460
Class: Metabolism > Metabolism of other amino acids
